AMP biosynthesis via salvage pathway in Eggerthella lenta DSM 2243

Class: Purine metabolism. Proteins placed by automatic annotation (unreviewed entries).

Sub-pathway: AMP from ADP
Step 1 of 1: adenylate kinase (EC 2.7.4.3). Genes: adk (Elen_2157, C8WJJ1)
  AMP + ATP = 2 ADP [RHEA:12973]
